Gut microbiome atlas model msp_0524: Aminobenzoate degradation
Organism: Mordavella sp. Marseille-P3756 (metagenomic species pangenome msp_0524)
4 reactions.
The model file names no subsystems; reactions are grouped by the subsystem or pathway that their identifiers have in BiGG, VMH, KEGG or MetaCyc, so a group may be only a fragment of its pathway.

- H2O + Benzoyl phosphate → Phosphate + 2 H+ + Benzoate in the cytosol. Benzoyl phosphate phosphohydrolase (EC 3.6.1.7), no gene assigned.
- 2 H2O + Cyanobenzene ⇌ NH3 + Benzoate in the cytosol. Nitrile aminohydrolase (EC 3.5.5.1), no gene assigned.
- H2O + 4-Nitrophenyl phosphate → Phosphate + H+ + PNP in the cytosol. 4-Nitrophenyl phosphate phosphohydrolase (EC 3.1.3.1, 3.1.3.2, 3.1.3.41), no gene assigned.
- NADPH + H+ + Chinone → NADP + Quinol in the cytosol. NADPH:p-benzoquinone oxidoreductase (EC 1.6.5.6, 1.6.5.2), no gene assigned.